Organism: Calamus simplicifolius
Source: MapMan bin assignment (PLAZA 5.0)

Genes assigned to this bin (29):
CALSI_Maker00014401, CALSI_Maker00048037, CALSI_Maker00028546, CALSI_Maker00029575, CALSI_Maker00016806, CALSI_Maker00035358, CALSI_Maker00042556, CALSI_Maker00019386, CALSI_Maker00014397, CALSI_Maker00040912, CALSI_Maker00017772, CALSI_Maker00037778, CALSI_Maker00014400, CALSI_Maker00026836, CALSI_Maker00015045, CALSI_Maker00023199, CALSI_Maker00023197, CALSI_Maker00016720, CALSI_Maker00019381, CALSI_Maker00037750, CALSI_Maker00026834, CALSI_Maker00030263, CALSI_Maker00012780, CALSI_Maker00010415, CALSI_Maker00014399,
CALSI_Maker00029599, CALSI_Maker00023196, CALSI_Maker00029574, CALSI_Maker00014405

MapMan bin: Solute transport > carrier-mediated transport > MFS superfamily > phosphate transporter (PHT1)
Identifier: 24.2.2.6
Parent bin: Solute transport > carrier-mediated transport > MFS superfamily
